A KEGG organism pathway
Organism: Tatumella sp. TA1 (Prokaryotes > Bacteria > Enterobacteria > Tatumella)
Genes are placed on KEGG's reference pathway by orthology. The organism may not use every step.
Only part of this genome's gene assignments is listed here.

Reaction sequence 1 (genes listed for only part of it):
(1) Sulfate <=> Adenylyl sulfate. ATP + Sulfate <=> Diphosphate + Adenylyl sulfate (R00529, EC 2.7.7.4). Catalysed by sulfate adenylyltransferase subunit 1: cysN (EFZ10_03230); sulfate adenylyltransferase subunit 2: cysD (EFZ10_03225).
(2) Adenylyl sulfate => 3'-Phosphoadenylyl sulfate. ATP + Adenylyl sulfate <=> ADP + 3'-Phosphoadenylyl sulfate (R00509, EC 2.7.1.25). Catalysed by adenylylsulfate kinase: cysC (EFZ10_03235).
(3) 3'-Phosphoadenylyl sulfate => Sulfite. Reaction R02021.
(4) Sulfite <=> Hydrogen sulfide. Hydrogen sulfide + 3 NADP+ + 3 H2O <=> Sulfite + 3 NADPH + 3 H+ (R00858, EC 1.8.1.2). Catalysed by sulfite reductase (NADPH) hemoprotein beta-component: cysI (EFZ10_03205).

Reaction sequence 2:
(1) L-Serine => O-Acetyl-L-serine. L-Serine + Acetyl-CoA <=> O-Acetyl-L-serine + CoA (R00586, EC 2.3.1.30). Catalysed by serine O-acetyltransferase: EFZ10_16305.
(2) O-Acetyl-L-serine + Hydrogen sulfide => L-Cysteine. O-Acetyl-L-serine + Hydrogen sulfide <=> L-Cysteine + Acetate (R00897, EC 2.5.1.47). Catalysed by cysteine synthase: cysK (EFZ10_09990).

Further reactions:
  3'-Phosphoadenylyl sulfate => Adenylyl sulfate. 3'-Phosphoadenylyl sulfate + H2O <=> Adenylyl sulfate + Orthophosphate (R00508, EC 3.1.3.7). Catalysed by 3'(2'), 5'-bisphosphate nucleotidase: cysQ (EFZ10_02375).
  O-Succinyl-L-homoserine + Hydrogen sulfide => Succinate + L-Homocysteine. O-Succinyl-L-homoserine + Hydrogen sulfide <=> L-Homocysteine + Succinate (R01288, EC 2.5.1.48). Catalysed by cystathionine gamma-synthase: EFZ10_15180.
  Thiosulfate => Sulfite. Thiosulfate + Cyanide ion <=> Sulfite + Thiocyanate (R01931, EC 2.8.1.1). Catalysed by thiosulfate sulfurtransferase: glpE (EFZ10_00210).
  Alkanesulfonate => Sulfite. Alkanesulfonate + Reduced FMN + Oxygen <=> Aldehyde + FMN + Sulfite + H2O (R07210, EC 1.14.14.5). Catalysed by alkanesulfonate monooxygenase: ssuD (EFZ10_01065), ssuD (EFZ10_15390).
  Dimethyl sulfone => Methanesulfonic acid. Dimethyl sulfone + 2 Reduced FMN + 2 Oxygen <=> Methanesulfonic acid + Formaldehyde + 2 FMN + 2 H2O (R10203, EC 1.14.14.35). Catalysed by dimethylsulfone monooxygenase: sfnG (EFZ10_01070).
  Methanesulfonic acid => Sulfite. Methanesulfonic acid + Reduced FMN + Oxygen <=> FMN + Sulfite + H2O + Formaldehyde (R10206, EC 1.14.14.34, 1.14.14.5). Catalysed by alkanesulfonate monooxygenase: ssuD.

Other genes on the map:
  cysA (EFZ10_10025): sulfate/thiosulfate transport system ATP-binding protein [K02045; EC 7.3.2.3]
  cysT (EFZ10_10035): sulfate/thiosulfate transport system permease protein [K02046]
  tauA (EFZ10_16125): taurine transport system substrate-binding protein [K15551]
  ssuC (EFZ10_15400): sulfonate transport system permease protein [K15554]

Name of this pathway: Sulfur metabolism - Tatumella sp. TA1
KEGG pathway tatu00920
Class: Metabolism > Energy metabolism

Modules complete in this genome:
  Cysteine biosynthesis, serine => cysteine (M00021)
  Assimilatory sulfate reduction, sulfate => H2S (M00176)
